D-alanine biosynthesis in Caballeronia telluris

Class: Amino-acid biosynthesis. Proteins placed by automatic annotation (unreviewed entries).

Sub-pathway: D-alanine from L-alanine
Step 1 of 1: alanine racemase (EC 5.1.1.1). Genes: AWB66_02359 (A0A158HIQ0)
  L-alanine = D-alanine [RHEA:20249]
